Organism: Lotus japonicus
Source: MapMan bin assignment (MapMan store resource 543)

Genes assigned to this bin (2):
- lotjagi5g1v0259700
- lotjagi5g1v0259800

MapMan bin: Chromatin organisation > post-translational histone modification > histone acetylation > HD1-type histone deacetylase family > class-I histone deacetylase activities > HHP1-HDA6 histone deacetylation complex > component MBD1/4
Identifier: 12.3.2.3.1.3.3
Parent bin: Chromatin organisation > post-translational histone modification > histone acetylation > HD1-type histone deacetylase family > class-I histone deacetylase activities > HHP1-HDA6 histone deacetylation complex
